Pathway: Oxidative phosphorylation - Agrobacterium sp. 33MFTa1.1
KEGG pathway agt00190
Organism: Agrobacterium sp. 33MFTa1.1 (Prokaryotes > Bacteria > Alphaproteobacteria > Agrobacterium)
Genes are placed on KEGG's reference pathway by orthology. The organism may not use every step.
Class: Metabolism > Energy metabolism

Reactions:
* Succinate + Quinone => Fumarate + Hydroquinone. Quinone + Succinate <=> Hydroquinone + Fumarate (R02164, EC 1.3.5.1). Catalysed by succinate dehydrogenase flavoprotein subunit: EYD00_11295; succinate dehydrogenase iron-sulfur subunit: EYD00_11290; succinate dehydrogenase cytochrome b subunit: sdhC (EYD00_11305); succinate dehydrogenase membrane anchor subunit: sdhD (EYD00_11300).
* Ubiquinone + NADH + H+ => Ubiquinol + NAD+. Ubiquinone + NADH + H+ + 4 H+ <=> Ubiquinol + NAD+ + 4 H+ (R11945, EC 7.1.1.2). Catalysed by NADH-quinone oxidoreductase subunit A: EYD00_04585; NADH-quinone oxidoreductase subunit B: EYD00_04590; NADH-quinone oxidoreductase subunit C: EYD00_04595; NADH-quinone oxidoreductase subunit D: EYD00_04605; NADH-quinone oxidoreductase subunit E: EYD00_04615; NADH-quinone oxidoreductase subunit F: nuoF (EYD00_04620); NADH-quinone oxidoreductase subunit G: EYD00_04625; NADH-quinone oxidoreductase subunit H: nuoH (EYD00_04630); NADH-quinone oxidoreductase subunit I: nuoI (EYD00_04635); NADH-quinone oxidoreductase subunit J: EYD00_04640; NADH-quinone oxidoreductase subunit K: nuoK (EYD00_04645); NADH-quinone oxidoreductase subunit L: EYD00_04650; NADH-quinone oxidoreductase subunit M: EYD00_04655; NADH-quinone oxidoreductase subunit N: nuoN (EYD00_04660).

Other genes on the map:
* EYD00_08275: NAD(P)/FAD-dependent oxidoreductase [K03885; EC 1.6.5.9]
* petA (EYD00_09260): ubiquinol-cytochrome c reductase iron-sulfur subunit [K00411; EC 7.1.1.8]
* EYD00_09255: cytochrome b [K00412]
* EYD00_09250: cytochrome c1 [K00413]
* EYD00_02080: protoheme IX farnesyltransferase [K02257; EC 2.5.1.141]
* cyoD (EYD00_12945): cytochrome o ubiquinol oxidase subunit IV [K02300]
* EYD00_02095: cytochrome c oxidase subunit 3 [K02276; EC 7.1.1.9]
* EYD00_22955: cytochrome C oxidase subunit III [K02276; EC 7.1.1.9]
* ctaD (EYD00_02075): cytochrome c oxidase subunit I [K02274; EC 7.1.1.9]
* ctaD (EYD00_17800): cytochrome c oxidase subunit I [K15408; EC 7.1.1.9]
* ctaD (EYD00_22950): cytochrome c oxidase subunit I [K02274, K15408; EC 7.1.1.9, 7.1.1.9]
* coxB (EYD00_22945): cytochrome c oxidase subunit II [K02275; EC 7.1.1.9]
* coxB (EYD00_17805): cytochrome c oxidase subunit II [K02275; EC 7.1.1.9]
* coxB (EYD00_02070): cytochrome c oxidase subunit II [K02275; EC 7.1.1.9]
* EYD00_02090: cytochrome c oxidase assembly protein [K02258]
* EYD00_04470: heme A synthase [K02259; EC 1.17.99.9]
* ccoN (EYD00_05810): cytochrome-c oxidase, cbb3-type subunit I [K00404; EC 7.1.1.9]
* ccoO (EYD00_05805): cytochrome-c oxidase, cbb3-type subunit II [K00405]
* EYD00_05800: CcoQ/FixQ family Cbb3-type cytochrome c oxidase assembly chaperone [K00407]
* EYD00_22940: c-type cytochrome [K00406]
* ccoP (EYD00_05795): cytochrome-c oxidase, cbb3-type subunit III [K00406]
* cyoC (EYD00_12950): cytochrome o ubiquinol oxidase subunit III [K02299]
* cyoB (EYD00_12955): cytochrome o ubiquinol oxidase subunit I [K02298; EC 7.1.1.3]
* cyoA (EYD00_12960): ubiquinol oxidase subunit II [K02297; EC 7.1.1.3]
* EYD00_19745: cytochrome bd-I ubiquinol oxidase subunit CydA [K00425; EC 7.1.1.7]
* cydB (EYD00_19750): cytochrome d ubiquinol oxidase subunit II [K00426; EC 7.1.1.7]
* cydX (EYD00_19755): cytochrome bd-I oxidase subunit CydX [K00424; EC 7.1.1.7]
* EYD00_12760: cytochrome c family protein [K08738]
* EYD00_15660: cytochrome c family protein [K08738]
* EYD00_19430: cytochrome c family protein [K08738]
* EYD00_11200: F0F1 ATP synthase subunit alpha [K02111; EC 7.1.2.2, 7.2.2.1]
* atpD (EYD00_11190): F0F1 ATP synthase subunit beta [K02112; EC 7.1.2.2, 7.2.2.1]
* EYD00_11195: F0F1 ATP synthase subunit gamma [K02115]
* EYD00_11205: F0F1 ATP synthase subunit delta [K02113]
* EYD00_11185: F0F1 ATP synthase subunit epsilon [K02114]
* EYD00_01820: F0F1 ATP synthase subunit A [K02108]
* EYD00_01830: F0F1 ATP synthase subunit B [K02109]
* EYD00_01835: F0F1 ATP synthase subunit B [K02109]
* EYD00_01825: F0F1 ATP synthase subunit C [K02110]
* EYD00_11380: inorganic diphosphatase [K01507; EC 3.6.1.1]
* EYD00_04030: RNA degradosome polyphosphate kinase [K00937; EC 2.7.4.1]
* ppk2 (EYD00_00465): polyphosphate kinase 2 [K22468; EC 2.7.4.34]

Compounds on the reference map, across all species:
H2O; ATP; NAD+; NADH; Oxygen; ADP; Orthophosphate; Diphosphate; Succinate; H+; Fumarate; Triphosphate

Modules complete in this genome:
* Cytochrome c oxidase, cbb3-type (M00156)
* Cytochrome bd ubiquinol oxidase (M00153)
* NADH:quinone oxidoreductase, prokaryotes (M00144)
* Succinate dehydrogenase, prokaryotes (M00149)
* Cytochrome bc1 complex respiratory unit (M00151)
* Cytochrome c oxidase, prokaryotes (M00155)
* Cytochrome o ubiquinol oxidase (M00417)
* F-type ATPase, prokaryotes and chloroplasts (M00157)
